Organism: Oricola thermophila. Proteins placed by automatic annotation (unreviewed entries).

Sub-pathway: FAD from FMN
Step 1 of 1: FAD synthase (EC 2.7.7.2); riboflavin kinase (EC 2.7.1.26). Genes: HTY61_12495 (A0A6N1VEC9)
  FMN + ATP + H(+) = FAD + diphosphate [RHEA:17237]
  riboflavin + ATP = FMN + ADP + H(+) [RHEA:14357]

Pathway: FAD biosynthesis (cofactor biosynthesis) in Oricola thermophila.
